O-Antigen nucleotide sugar biosynthesis - Brasilonema octagenarum
KEGG pathway box00541
Organism: Brasilonema octagenarum (Prokaryotes > Bacteria > Cyanobacteriota > Brasilonema)
Genes are placed on KEGG's reference pathway by orthology. The organism may not use every step.
Only part of this genome's gene assignments is listed here.
Class: Metabolism > Glycan biosynthesis and metabolism

[dTDP-L-Rha biosynthesis, Glc-1P => dTDP-L-Rha (module M00793, complete in this genome)]
1. D-Glucose 1-phosphate => dTDP-glucose. Reaction R02328.
2. dTDP-glucose => dTDP-4-oxo-6-deoxy-D-glucose. dTDP-glucose <=> dTDP-4-oxo-6-deoxy-D-glucose + H2O (R06513, EC 4.2.1.46). Catalysed by dTDP-glucose 4,6-dehydratase: rfbB (DP113_05120), rfbB (DP113_16575).
3. dTDP-4-oxo-6-deoxy-D-glucose <=> dTDP-4-dehydro-beta-L-rhamnose (R06514, EC 5.1.3.13). Catalysed by dTDP-4-dehydrorhamnose 3,5-epimerase: rfbC (DP113_09030), rfbC (DP113_16585).
4. dTDP-4-dehydro-beta-L-rhamnose => dTDP-L-rhamnose. Reaction R02777.

[ADP-LDmanHep biosynthesis, sedoheptulose-7P => ADP-LDmanHep (module M00064, partly present)]
1. Sedoheptulose 7-phosphate => D-glycero-beta-D-manno-Heptose 7-phosphate. Reaction R05645.
2. D-glycero-beta-D-manno-Heptose 7-phosphate => D-glycero-beta-D-manno-Heptose 1,7-bisphosphate. ATP + D-glycero-beta-D-manno-Heptose 7-phosphate <=> ADP + D-glycero-beta-D-manno-Heptose 1,7-bisphosphate (R05646, EC 2.7.1.167). Catalysed by D-glycero-beta-D-manno-heptose-7-phosphate kinase: rfaE1 (DP113_28015).
3. D-glycero-beta-D-manno-Heptose 1,7-bisphosphate => D-glycero-beta-D-manno-Heptose 1-phosphate. D-glycero-beta-D-manno-Heptose 1,7-bisphosphate + H2O <=> D-glycero-beta-D-manno-Heptose 1-phosphate + Orthophosphate (R05647, EC 3.1.3.82). Catalysed by D-glycero-D-manno-heptose 1,7-bisphosphate phosphatase: DP113_31970.
4. D-glycero-beta-D-manno-Heptose 1-phosphate => ADP-D-glycero-beta-D-manno-heptose. ATP + D-glycero-beta-D-manno-Heptose 1-phosphate <=> Diphosphate + ADP-D-glycero-beta-D-manno-heptose (R05644, EC 2.7.7.70). Catalysed by D-glycero-beta-D-manno-heptose 1-phosphate adenylyltransferase: rfaE2 (DP113_17955).
5. ADP-D-glycero-beta-D-manno-heptose => ADP-L-glycero-beta-D-manno-heptose. Reaction R05176.

[Further reactions]
- D-Glucose 1-phosphate <=> CDP-glucose. CTP + D-Glucose 1-phosphate <=> Diphosphate + CDP-glucose (R00956, EC 2.7.7.33). Catalysed by glucose-1-phosphate cytidylyltransferase: DP113_30075.
- D-glycero-alpha-D-manno-Heptose 1,7-bisphosphate => D-glycero-alpha-D-manno-Heptose 1-phosphate. D-glycero-alpha-D-manno-Heptose 1,7-bisphosphate + H2O <=> D-glycero-alpha-D-manno-Heptose 1-phosphate + Orthophosphate (R09771, EC 3.1.3.83). Catalysed by D-glycero-D-manno-heptose 1,7-bisphosphate phosphatase: DP113_31970.
- D-Mannose 1-phosphate <=> GDP-mannose. GTP + D-Mannose 1-phosphate <=> Diphosphate + GDP-mannose (R00885, EC 2.7.7.13). Catalysed by mannose-1-phosphate guanylyltransferase: DP113_20680.
- N-Acetyl-alpha-D-glucosamine 1-phosphate => UDP-N-acetyl-alpha-D-glucosamine. UTP + N-Acetyl-alpha-D-glucosamine 1-phosphate <=> Diphosphate + UDP-N-acetyl-alpha-D-glucosamine (R00416, EC 2.7.7.23). Catalysed by bifunctional UDP-N-acetylglucosamine pyrophosphorylase / glucosamine-1-phosphate N-acetyltransferase: glmU (DP113_32410).

[Modules complete in this genome]
- dTDP-L-Rha biosynthesis, Glc-1P => dTDP-L-Rha (M00793)
